A KEGG organism pathway
Organism: Methylomonas montana (Prokaryotes > Bacteria > other Gammaproteobacteria > Methylomonas)
Derived from the reference map by orthology, which does not show that the pathway is active here.

## Interactions and regulation (reference wiring, genes placed by orthology)
- Key: -> activation, -| inhibition, => induced expression, =| repressed expression, --- binding, -+- dissociation, ..> indirect effect, -/- lost interaction, ... state change.
- Sulfate/Thiosulfate is linked to the complex of QZJ86_04675 [cysA] + cysW + cysT (relation type not given)
- Orthophosphate is linked to the complex of pstB + pstA + QZJ86_21315 [pstC] + QZJ86_21320 [pstS] (relation type not given)
- Nitrate/Nitrite/Cyanate is linked to the complex of QZJ86_10420 [nrtC] + QZJ86_10425 [nrtB] + QZJ86_10430 [nrtA] (relation type not given)
- Lipopolysaccharide is linked to the complex of QZJ86_07665 [wzt]/QZJ86_11880 [wzt] + QZJ86_07650 [wzm]/QZJ86_11875 [wzm] (relation type not given)
- Alkanesulfonate is linked to the complex of QZJ86_08830 [ssuB] + QZJ86_08825 [ssuC] + QZJ86_08815 [ssuA] (relation type not given)
- Hemine is linked to QZJ86_16290 [hrtA] (relation type not given)
- Molybdate is linked to the complex of modC/QZJ86_15565 [modC] + modB + modA (relation type not given)
- Lipoprotein is linked to the complex of lolD + QZJ86_13470 [lolC_E_F] (relation type not given)
- Lipopolysaccharide is linked to the complex of lptB + lptG + lptF (relation type not given)
- Heme is linked to the complex of ccmA + ccmB + QZJ86_08150 [ccmC] (relation type not given)
- Urea is linked to the complex of QZJ86_14280 [urtE] + urtD + urtC + urtB + urtA (relation type not given)
- Phospholipid is linked to the complex of QZJ86_02410 [mlaF]/QZJ86_12665 [mlaF] + mlaE/QZJ86_12670 [mlaE] + QZJ86_02660 [mlaC]/QZJ86_06495 [mlaC] + mlaD/QZJ86_12660 [mlaD] + QZJ86_02395 [mlaB] (relation type not given)

## Genes
- QZJ86_04650: sulfate ABC transporter substrate-binding protein [K23163]
- cysT (QZJ86_04665): sulfate ABC transporter permease subunit CysT [K02046]
- cysW (QZJ86_04670): sulfate ABC transporter permease subunit CysW [K02047]
- QZJ86_04675: sulfate ABC transporter ATP-binding protein [K02045; EC 7.3.2.3]
- QZJ86_10430: CmpA/NrtA family ABC transporter substrate-binding protein [K15576]
- QZJ86_10425: ABC transporter permease [K15577]
- QZJ86_10420: ABC transporter ATP-binding protein [K15578; EC 7.3.2.4]
- QZJ86_08815: sulfonate ABC transporter substrate-binding protein [K15553]
- QZJ86_08825: ABC transporter permease subunit [K15554]
- QZJ86_08830: ATP-binding cassette domain-containing protein [K15555; EC 7.6.2.14]
- modA (QZJ86_15555): molybdate ABC transporter substrate-binding protein [K02020]
- modB (QZJ86_03710): molybdate ABC transporter permease subunit [K02018]
- modC (QZJ86_03715): molybdenum ABC transporter ATP-binding protein [K02017; EC 7.3.2.5]
- QZJ86_15565: ATP-binding cassette domain-containing protein [K02017; EC 7.3.2.5]
- QZJ86_02660: ABC transporter substrate-binding protein [K07323]
- QZJ86_06495: ABC transporter substrate-binding protein [K07323]
- mlaD (QZJ86_02400): outer membrane lipid asymmetry maintenance protein MlaD [K02067]
- QZJ86_12660: MlaD family protein [K02067]
- mlaE (QZJ86_02405): lipid asymmetry maintenance ABC transporter permease subunit MlaE [K02066]
- QZJ86_12670: ABC transporter permease [K02066]
- QZJ86_02395: STAS domain-containing protein [K07122]
- QZJ86_02410: ATP-binding cassette domain-containing protein [K02065]
- QZJ86_12665: ATP-binding cassette domain-containing protein [K02065]
- QZJ86_21320: phosphate ABC transporter substrate-binding protein PstS family protein [K02040]
- QZJ86_21315: ABC transporter permease subunit [K02037]
- pstA (QZJ86_21310): phosphate ABC transporter permease PstA [K02038]
- pstB (QZJ86_21305): phosphate ABC transporter ATP-binding protein PstB [K02036; EC 7.3.2.1]
- urtA (QZJ86_14260): urea ABC transporter substrate-binding protein [K11959]
- urtB (QZJ86_14265): urea ABC transporter permease subunit UrtB [K11960]
- urtC (QZJ86_14270): urea ABC transporter permease subunit UrtC [K11961]
- urtD (QZJ86_14275): urea ABC transporter ATP-binding protein UrtD [K11962]
- QZJ86_14280: ABC transporter ATP-binding protein [K11963]
- QZJ86_05600: ABC transporter ATP-binding protein [K13896]
- QZJ86_07650: ABC transporter permease [K09690]
- QZJ86_11875: ABC transporter permease [K09690]
- QZJ86_07665: ABC transporter ATP-binding protein [K09691; EC 7.5.2.14]
- QZJ86_11880: ABC transporter ATP-binding protein [K09691; EC 7.5.2.14]
- QZJ86_16290: ABC transporter ATP-binding protein [K09814; EC 7.6.2.-]
- QZJ86_13470: lipoprotein-releasing ABC transporter permease subunit [K09808]
- lolD (QZJ86_13465): lipoprotein-releasing ABC transporter ATP-binding protein LolD [K09810; EC 7.6.2.-]
- ccmD (QZJ86_08155): heme exporter protein CcmD [K02196]
- QZJ86_08150: heme ABC transporter permease [K02195]
- ccmB (QZJ86_08145): heme exporter protein CcmB [K02194]
- ccmA (QZJ86_08140): cytochrome c biogenesis heme-transporting ATPase CcmA [K02193; EC 7.6.2.5]
- lptF (QZJ86_21035): LPS export ABC transporter permease LptF [K07091]
- lptG (QZJ86_21040): LPS export ABC transporter permease LptG [K11720]
- lptB (QZJ86_02435): LPS export ABC transporter ATP-binding protein [K06861; EC 7.5.2.5]
- ftsX (QZJ86_12435): permease-like cell division protein FtsX [K09811]
- ftsE (QZJ86_12440): cell division ATP-binding protein FtsE [K09812]
- msbA (QZJ86_02860): lipid A export permease/ATP-binding protein MsbA [K11085; EC 7.5.2.6]
- QZJ86_12595: peptidase domain-containing ABC transporter [K13409]
- QZJ86_05685: type I secretion system permease/ATPase [K12541]
- QZJ86_04595: MacB family efflux pump subunit [K05685; EC 7.6.2.-]
- QZJ86_00940: ABC transporter ATP-binding protein/permease [K02471]

This pathway is ABC transporters - Methylomonas montana.
KEGG pathway mmot02010
Class: Environmental Information Processing > Membrane transport
